L-homocysteine biosynthesis in Ochrobactrum quorumnocens

Class: Amino-acid biosynthesis. Proteins placed by automatic annotation (unreviewed entries).

Sub-pathway: L-homocysteine from S-adenosyl-L-homocysteine
Step 1 of 1: adenosylhomocysteinase (EC 3.13.2.1). Genes: ahcY (F3W84_07595, A0A5N1JZN5)
  S-adenosyl-L-homocysteine + H2O = L-homocysteine + adenosine [RHEA:21708]
